MapMan bin: Secondary metabolism > terpenoids > mevalonate pathway > phosphomevalonate kinase
Species: Cucumis sativus L.
Database: MapMan bin assignment (PLAZA 5.0)
Identifier: 9.1.1.5
Parent bin: Secondary metabolism > terpenoids > mevalonate pathway

Genes assigned to this bin (1):
- CsaV3_3G048780
